# Prodigiosin biosynthesis - Streptomyces alfalfae
KEGG pathway ssia00333
Organism: Streptomyces alfalfae (Prokaryotes > Bacteria > Actinomycetota > Streptomyces)
Projected from a reference pathway through KEGG orthologs, so not all of it need apply to this organism.
Class: Metabolism > Biosynthesis of other secondary metabolites

Prodiginines are red-pigmented natural antibiotics that are produced as secondary metabolites and have received renewed attention because of potential clinical interests. In Serratia sp. or actinomycetes such as Streptomyces coelicolor, the tripyrrole molecules of prodigiosin and undecylprodigiosin are formed by the condensation of 4-methoxy-2,2'-bipyrrole-5-carbaldehyde and either 2-methyl-3-n-amyl-pyrrole or 2-undecylpyrrole. The Serratia pig gene cluster and the Streptomyces red gene cluster responsible for these biosynthesis pathways have been identified.

Undecylprodigiosin biosynthesis, L-proline => undecylprodigiosin (module M00838, partly present):
Step 1: L-Proline => L-Prolyl-[pcp]. L-Proline + Peptidyl-carrier protein + ATP <=> L-Prolyl-[pcp] + AMP + Diphosphate (R06746, EC 6.2.1.53). Catalysed by L-proline---[L-prolyl-carrier protein] ligase: A7J05_21360; peptidyl carrier protein: A7J05_21370.
Step 2: L-Prolyl-[pcp] => Pyrrole-2-carbonyl-[pcp]. L-Prolyl-[pcp] + 2 Electron-transferring flavoprotein <=> Pyrrole-2-carbonyl-[pcp] + 2 Reduced electron-transferring flavoprotein (R06747, EC 1.3.8.14). Catalysed by L-prolyl-PCP dehydrogenase: A7J05_21380.
Step 3: Pyrrole-2-carbonyl-[pcp] => Pyrrolyl-2-carboxyl-S-[acyl-carrier protein]. Pyrrole-2-carbonyl-[pcp] + Acyl-carrier protein <=> Pyrrolyl-2-carboxyl-S-[acyl-carrier protein] + Peptidyl-carrier protein (R11665, EC 2.3.1.-). Catalysed by beta-ketoacyl ACP synthase: A7J05_21375.
Step 4: Pyrrolyl-2-carboxyl-S-[acyl-carrier protein] => 4-Hydroxy-2,2'-bipyrrole-5-methanol. Pyrrolyl-2-carboxyl-S-[acyl-carrier protein] + Malonyl-CoA + L-Serine <=> 4-Hydroxy-2,2'-bipyrrole-5-methanol + CoA + Acyl-carrier protein + 2 CO2 + H2O (R11667). Catalysed by 4-hydroxy-2,2'-bipyrrole-5-methanol synthase: A7J05_21365.
Step 5: 4-Hydroxy-2,2'-bipyrrole-5-methanol => 4-Hydroxy-2,2'-bipyrrole-5-carbaldehyde. 4-Hydroxy-2,2'-bipyrrole-5-methanol + NADP+ <=> 4-Hydroxy-2,2'-bipyrrole-5-carbaldehyde + NADPH + H+ (R11668). Catalysed by 4-hydroxy-2,2'-bipyrrole-5-methanol dehydrogenase: A7J05_21335. Alternatively: 4-Hydroxy-2,2'-bipyrrole-5-methanol + NAD+ <=> 4-Hydroxy-2,2'-bipyrrole-5-carbaldehyde + NADH + H+ (R11669). Catalysed by 4-hydroxy-2,2'-bipyrrole-5-methanol dehydrogenase: A7J05_21335.
Step 6: 4-Hydroxy-2,2'-bipyrrole-5-carbaldehyde => 4-Methoxy-2,2'-bipyrrole-5-carbaldehyde. 4-Hydroxy-2,2'-bipyrrole-5-carbaldehyde + S-Adenosyl-L-methionine <=> 4-Methoxy-2,2'-bipyrrole-5-carbaldehyde + S-Adenosyl-L-homocysteine (R11670, EC 2.1.1.-). Catalysed by 4-hydroxy-2,2'-bipyrrole-5-carbaldehyde O-methyltransferase: A7J05_21350.
Step 7: New starting compound: Dodecanoyl-[acyl-carrier protein] => Dodecanoic acid. Dodecanoyl-[acyl-carrier protein] + H2O <=> Acyl-carrier protein + Dodecanoic acid (R04014, EC 3.1.2.14, 3.1.2.21). Catalysed by thioesterase: A7J05_21355.
Step 8: Dodecanoic acid => 4-Keto-2-undecylpyrroline. Reaction R11664. No gene is listed for this step.
Step 9: 4-Keto-2-undecylpyrroline => 2-Undecylpyrrole. Reaction R11663 or R11666. No gene is listed for this step.
Step 10: 4-Methoxy-2,2'-bipyrrole-5-carbaldehyde + 2-Undecylpyrrole => Undecylprodigiosin. 4-Methoxy-2,2'-bipyrrole-5-carbaldehyde + 2-Undecylpyrrole + ATP <=> Undecylprodigiosin + ADP + Orthophosphate (R11673). Catalysed by prodigiosin/undecylprodigiosin synthetase: A7J05_21345.

Further reactions:
- 4-Methoxy-2,2'-bipyrrole-5-carbaldehyde + 2-Methyl-3-n-amyl-pyrrole => Prodigiosin. 4-Methoxy-2,2'-bipyrrole-5-carbaldehyde + 2-Methyl-3-n-amyl-pyrrole + ATP <=> Prodigiosin + ADP + Orthophosphate (R11662). Catalysed by prodigiosin/undecylprodigiosin synthetase: A7J05_21345.
- Malonyl-CoA => Dodecanoyl-[acyl-carrier protein]. Malonyl-CoA + Acetyl-CoA <=> Dodecanoyl-[acyl-carrier protein] (R11671). Catalysed by 3-oxoacyl-[acyl-carrier protein] reductase: A7J05_00385, A7J05_07660, A7J05_16470, A7J05_27740, A7J05_27855, A7J05_30290, A7J05_31915, A7J05_36350; [acyl-carrier-protein] S-malonyltransferase: A7J05_24970.

Compounds on the reference map, across all species:
Malonyl-CoA; L-Proline; Dodecanoic acid; Dodecanoyl-[acyl-carrier protein]; Undecylprodigiosin; L-Prolyl-[pcp]; Pyrrole-2-carbonyl-[pcp]; trans-2-Octenal; (S)-3-Acetyloctanal; Prodigiosin; Pyrrolyl-2-carboxyl-S-[acyl-carrier protein]; 4-Hydroxy-2,2'-bipyrrole-5-methanol; 4-Hydroxy-2,2'-bipyrrole-5-carbaldehyde; 4-Methoxy-2,2'-bipyrrole-5-carbaldehyde; 2-Methyl-3-n-amyl-dihydropyrrole; 2-Methyl-3-n-amyl-pyrrole; 4-Keto-2-undecylpyrroline; 2-Undecylpyrrole

Related pathways:
- Arginine and proline metabolism; Pyruvate metabolism
